urate conversion to allantoin I

Organism: Camellia sinensis
Source: TeaCyc enzyme list, placed on PMN pathways by enzyme name (computationally predicted pathway/genome database)

Steps:
1. urate + dioxygen + H2O => (S)-5-hydroxyisourate + hydrogen peroxide (EC 1.7.3.3; URATE-OXIDASE-RXN)
   enzyme: urate hydroxylase, encoded by CSS0019594, CSS0043702, CSS0004952, CSS0009212, CSS0030296
2. (S)-5-hydroxyisourate + H2O => (S)-2-oxo-4-hydroxy-4-carboxy-5-ureidoimidazoline + H+ (EC 3.5.2.17; 3.5.2.17-RXN)
   enzyme: 5-hydroxyisourate hydrolase, encoded by CSS0005578, CSS0033423
3. H+ + (S)-2-oxo-4-hydroxy-4-carboxy-5-ureidoimidazoline => (S)-(+)-allantoin + CO2 (EC 4.1.1.97; RXN-6201)
   enzyme: 5-hydroxy-2-oxo-4-ureido-2,5-dihydro-1H imidazole-5-carboxylate decarboxylase, encoded by CSS0005578, CSS0033423

Genes (7): CSS0019594, CSS0043702, CSS0004952, CSS0009212, CSS0030296, CSS0005578, CSS0033423

Identifier: PWY-5691
Pathway class: Urate Degradation
Linked pathways: (S)-(+)-allantoin -> Allantoin Degradation
Evidence in the reference record: computational, experimental
References: PMID 1998721

Summary (from the reference record of this pathway):
The purine degradation pathway plays an important role in nitrogen metabolism in most organisms. The final product of de novo purine biosynthesis, IMP, is degraded through sequential enzymatic steps into urate, which contains a high level of nitrogen [PMID 11891236] (see purine nucleotides degradation I (plants)). In most organisms, including some bacteria, plants, and certain animals, urate is metabolized via a common pathway, producing the stereospecific form (S)-(+)-allantoin as the final product [PMID 16317038]. Some organisms that are not able to degrade urate include humans, apes, birds and reptiles [PMID 16462750]. It has previously been thought that allantoin is formed from urate in a single step, catalyzed by sepiapterin reductase. However, it is now established that the process involves three different enzymes [PMID 16462750]. In the first step of the pathway factor-independent urate hydroxylase catalyzes the conversion of urate to 5-hydroxyisourate. 5-hydroxyisourate is relatively unstable, and indeed decomposes in vitro to yield allantoin. However, this spontaneous reaction is unlikely to be physiologically relevant, because spontaneous decomposition yields racemic allantoin, while organisms contain mostly the (S)-(+)-allantoin enantiomer. An enzyme that catalyzes the hydrolysis of the N1-C6 bond of 5-hydroxyisourate, forming 2-oxo-4-hydroxy-4-carboxy-5-ureidoimidazoline, has been discovered and isolated from Glycine max [PMID 10567345]. An enzyme that catalyzes the decarboxylation of 2-oxo-4-hydroxy-4-carboxy-5-ureidoimidazoline to (S)-(+)-allantoin was first discovered in mouse [PMID 16462750] and later purified from Arabidopsis thaliana col[PMID 20167108, 20511299] and Bacillus subtilis [PMID 17567580]. This pathway is part of various metaboilc processes, including both degradative pathways, such as the degradation of purines to glyoxylate and urea or ammonia, and biosynthetic pathways, such as the plant biosynthesis of ureides, which is part of the mechanism used by tropical legumes to trasport the nitrogen fixed by their bacterial symbionts in the root nodules to the rest of the plant (see ureide biosynthesis).
